Pathway: Protein export - Sphingomicrobium maritimum
KEGG pathway smat03060
Organism: Sphingomicrobium maritimum (Prokaryotes > Bacteria > Alphaproteobacteria > Sphingomicrobium)
Derived from the reference map by orthology, which does not show that the pathway is active here.
Only part of this genome's gene assignments is listed here.
Class: Genetic Information Processing > Folding, sorting and degradation

## Genes
ffs (WJT74_04675): signal recognition particle 4.5S RNA [K01983]
secA (WJT74_04325): preprotein translocase subunit SecA [K03070; EC 7.4.2.8]
secB (WJT74_03360): preprotein translocase subunit SecB [K03071]
secE (WJT74_07520): preprotein translocase subunit SecE [K03073]
secF (WJT74_09230): preprotein translocase subunit SecF [K03074]
secG (WJT74_03715): preprotein translocase subunit SecG [K03075]
secY (WJT74_07975): preprotein translocase subunit SecY [K03076]
lepB (WJT74_02585): signal peptidase I [K03100; EC 3.4.21.89]
lepB (WJT74_11805): signal peptidase I [K03100; EC 3.4.21.89]
lspA (WJT74_08725): signal peptidase II [K03101; EC 3.4.23.36]
ffh (WJT74_04185): signal recognition particle subunit SRP54 [K03106; EC 3.6.5.4]
ftsY (WJT74_04165): fused signal recognition particle receptor [K03110]
tatB (WJT74_08385): sec-independent protein translocase protein TatB [K03117]
yajC (WJT74_09240): preprotein translocase subunit YajC [K03210]
yidC (WJT74_03405): YidC/Oxa1 family membrane protein insertase [K03217]
